Glycine, serine and threonine metabolism - Thermococcus gorgonarius
KEGG pathway tgg00260
Organism: Thermococcus gorgonarius (Prokaryotes > Archaea > Methanobacteriota > Thermococcus)
Genes are placed on KEGG's reference pathway by orthology. The organism may not use every step.
Class: Metabolism > Amino acid metabolism

Serine is derived from 3-phospho-D-glycerate, an intermediate of glycolysis, and glycine is derived from serine. Threonine is an essential amino acid, which animals cannot synthesize. In bacteria and plants, threonine is derived from aspartate.

## Serine biosynthesis, glycerate-3P => serine (module M00020, complete in this genome)
Step 1: 3-Phospho-D-glycerate <=> 3-Phosphonooxypyruvate. 3-Phospho-D-glycerate + NAD+ <=> 3-Phosphonooxypyruvate + NADH + H+ (R01513, EC 1.1.1.95). Catalysed by D-3-phosphoglycerate dehydrogenase / 2-oxoglutarate reductase: A3K92_07665.
Step 2: 3-Phosphonooxypyruvate <=> O-Phospho-L-serine. O-Phospho-L-serine + 2-Oxoglutarate <=> 3-Phosphonooxypyruvate + L-Glutamate (R04173, EC 2.6.1.52). Catalysed by phosphoserine transaminase: A3K92_00605.
Step 3: O-Phospho-L-serine => L-Serine. O-Phospho-L-serine + H2O <=> L-Serine + Orthophosphate (R00582, EC 3.1.3.3). Catalysed by phosphoserine phosphatase: A3K92_05580.

## Glycine cleavage system (module M00621, partly present)
Step 1: Glycine + Lipoylprotein <=> [Protein]-S8-aminomethyldihydrolipoyllysine + CO2 (R03425, EC 1.4.4.2). Catalysed by glycine cleavage system P protein (glycine dehydrogenase) subunit 1: A3K92_02625; glycine cleavage system P protein (glycine dehydrogenase) subunit 2: A3K92_02630.
Step 2: [Protein]-S8-aminomethyldihydrolipoyllysine + Tetrahydrofolate <=> Dihydrolipoylprotein + 5,10-Methylenetetrahydrofolate + Ammonia (R04125, EC 2.1.2.10). Catalysed by glycine cleavage system T protein (aminomethyltransferase): A3K92_07495.
Step 3: Dihydrolipoylprotein => Lipoylprotein. Reaction R03815. No gene is listed for this step.
Step 4: From the substrate of step 2: Glycine + Tetrahydrofolate => Ammonia + 5,10-Methylenetetrahydrofolate. Glycine + Tetrahydrofolate + NAD+ <=> 5,10-Methylenetetrahydrofolate + Ammonia + CO2 + NADH + H+ (R01221, EC 1.4.1.27). Catalysed by glycine cleavage system P protein (glycine dehydrogenase) subunit 1: A3K92_02625; glycine cleavage system P protein (glycine dehydrogenase) subunit 2: A3K92_02630; glycine cleavage system T protein (aminomethyltransferase): A3K92_07495; glycine cleavage system H protein: A3K92_04420.

## Further reactions
* L-Aspartate 4-semialdehyde <=> L-Homoserine. L-Homoserine + NAD+ <=> L-Aspartate 4-semialdehyde + NADH + H+ (R01773, EC 1.1.1.3). Catalysed by homoserine dehydrogenase: A3K92_00505.
* L-Aspartate 4-semialdehyde <=> L-Homoserine. L-Homoserine + NADP+ <=> L-Aspartate 4-semialdehyde + NADPH + H+ (R01775, EC 1.1.1.3). Catalysed by homoserine dehydrogenase: A3K92_00505.
* O-Phospho-L-homoserine => L-Threonine. O-Phospho-L-homoserine + H2O <=> L-Threonine + Orthophosphate (R01466, EC 4.2.3.1). Catalysed by threonine synthase: A3K92_00245, A3K92_01355, A3K92_02780.
* Glycine <=> L-Serine. 5,10-Methylenetetrahydrofolate + Glycine + H2O <=> Tetrahydrofolate + L-Serine (R00945, EC 2.1.2.1). Catalysed by glycine hydroxymethyltransferase: A3K92_04825.
* Glycine <=> L-2-Amino-3-oxobutanoic acid. Acetyl-CoA + Glycine <=> CoA + L-2-Amino-3-oxobutanoic acid (R00371, EC 2.3.1.29). Catalysed by glycine C-acetyltransferase: A3K92_00325.
* L-Threonine => L-2-Amino-3-oxobutanoic acid. L-Threonine + NAD+ <=> L-2-Amino-3-oxobutanoic acid + NADH + H+ (R01465, EC 1.1.1.103). Catalysed by threonine 3-dehydrogenase: tdh (A3K92_05445).
* L-Serine => L-Tryptophan. L-Serine + Indoleglycerol phosphate <=> L-Tryptophan + D-Glyceraldehyde 3-phosphate + H2O (R02722, EC 4.2.1.20). Catalysed by tryptophan synthase beta chain: A3K92_01670.
* 2-Phospho-D-glycerate <=> 3-Phospho-D-glycerate (R01518, EC 5.4.2.12). Catalysed by 2,3-bisphosphoglycerate-independent phosphoglycerate mutase: A3K92_03385.

## Compounds on the reference map, across all species
CO2; Ammonia; Pyruvate; Glycine; Glyoxylate; L-Aspartate; L-Serine; L-Tryptophan; L-Cysteine; Tetrahydrofolate; 2-Oxobutanoate; Choline; 5,10-Methylenetetrahydrofolate; Hydroxypyruvate; L-Threonine; 3-Phospho-D-glycerate; Sarcosine; D-Glycerate; L-Homoserine; Creatine; 5-Aminolevulinate; L-Aspartate 4-semialdehyde; Methylglyoxal; Betaine aldehyde; Guanidinoacetate; 2-Phospho-D-glycerate; Betaine; D-Serine; 1,3-Diaminopropane; O-Phospho-L-serine; N,N-Dimethylglycine; O-Phospho-L-homoserine; [Protein]-S8-aminomethyldihydrolipoyllysine; Aminoacetone; Lipoylprotein; L-Cystathionine; Phosphatidylserine; Dihydrolipoylprotein; 4-Phospho-L-aspartate; (R)-1-Aminopropan-2-ol; 3-Phosphonooxypyruvate; L-2,4-Diaminobutanoate; L-2-Amino-3-oxobutanoic acid; L-Allothreonine; Ectoine; N(gamma)-Acetyldiaminobutyrate; 5-Hydroxyectoine; N(alpha)-Acetyl-L-2,4-diaminobutyrate; (2S,3S)-2-Acetamido-3-hydroxy-4-aminobutyrate; 4-Amino-L-allothreonine

## Modules complete in this genome
* Serine biosynthesis, glycerate-3P => serine (M00020)

## Related pathways
* Glycolysis / Gluconeogenesis; Citrate cycle (TCA cycle); Purine metabolism; Alanine, aspartate and glutamate metabolism; Cysteine and methionine metabolism; Lysine biosynthesis; Arginine and proline metabolism; Cyanoamino acid metabolism; Glycerophospholipid metabolism; Sphingolipid metabolism; Pyruvate metabolism; Glyoxylate and dicarboxylate metabolism; Propanoate metabolism; Methane metabolism; Porphyrin metabolism; Sulfur metabolism
